16bestgem Saccharina latissima FEMALE: sucrose degradation V (sucrose alpha-glucosidase)
Organism: Saccharina latissima
4 reactions and 21 genes.

1. R06088 (3.2.1.48-RXN)
   sucrose + H2O → β-D-fructofuranose + D-glucopyranose  (cytosol)
   Genes: (S_latissima_F_contig218_6665_1) or (S_latissima_F_contig218_6664_1) or (S_latissima_F_contig1966_5776_1)

2. D-Fructose 1-phosphate D-glyceraldehyde-3-phosphate-lyase (RXN-8631)
   β-D-fructofuranose 1-phosphate ⇌ glycerone phosphate + D-glyceraldehyde  (cytosol)
   Genes: (S_latissima_F_contig845_16328_1) or (S_latissima_F_contig1816_5121_1) or (S_latissima_F_contig1303_2305_1 and S_latissima_F_contig1303_2304_1) or (S_latissima_F_contig849_16365_1) or (S_latissima_F_contig1022_201_1) or (S_latissima_F_contig1314_2396_1) or (S_latissima_F_contig504_12655_1) or (S_latissima_F_contig233_7257_1) or (S_latissima_F_contig1931_5635_1) or (S_latissima_F_contig1303_2305_1) or (S_latissima_F_contig504_12655_1 and S_latissima_F_contig1022_201_1) or (S_latissima_F_contig826_16117_1) or (S_latissima_F_contig1303_2304_1) or (S_latissima_F_contig1303_2306_1)

3. D-Glyceraldehyde-3-phosphate ketol-isomerase (TRIOSEPISOMERIZATION-RXN)
   D-glyceraldehyde 3-phosphate ⇌ glycerone phosphate  (cytosol)
   Genes: (S_latissima_F_contig621_14029_1) or (S_latissima_F_contig108_662_1) or (S_latissima_F_contig1225_1744_1) or (S_latissima_F_contig1269_2040_1 and S_latissima_F_contig1225_1744_1) or (S_latissima_F_contig188_5360_1) or (S_latissima_F_contig1269_2040_1)

4. ATP:D-glyceraldehyde 3-phosphotransferase (TRIOKINASE-RXN)
   D-glyceraldehyde + ATP → H+ + D-glyceraldehyde 3-phosphate + ADP  (cytosol)
   Genes: S_latissima_F_contig714_15008_1

Genes: S_latissima_F_contig218_6665_1, S_latissima_F_contig218_6664_1, S_latissima_F_contig1966_5776_1, S_latissima_F_contig845_16328_1, S_latissima_F_contig1816_5121_1, S_latissima_F_contig1303_2305_1, S_latissima_F_contig1303_2304_1, S_latissima_F_contig849_16365_1, S_latissima_F_contig1022_201_1, S_latissima_F_contig1314_2396_1, S_latissima_F_contig504_12655_1, S_latissima_F_contig233_7257_1, S_latissima_F_contig1931_5635_1, S_latissima_F_contig826_16117_1, S_latissima_F_contig1303_2306_1, S_latissima_F_contig714_15008_1, S_latissima_F_contig621_14029_1, S_latissima_F_contig108_662_1, S_latissima_F_contig1225_1744_1, S_latissima_F_contig1269_2040_1, S_latissima_F_contig188_5360_1